CDP-diacylglycerol biosynthesis in Roseibium alexandrii DFL-11

Class: Phospholipid metabolism. Proteins placed by automatic annotation (unreviewed entries).

Sub-pathway: CDP-diacylglycerol from sn-glycerol 3-phosphate
Step 3 of 3: phosphatidate cytidylyltransferase (EC 2.7.7.41). Genes: SADFL11_1585 (A0A5E8GXG8), SADFL11_1083 (A0A5E8GXT1)
  a 1,2-diacyl-sn-glycero-3-phosphate + CTP + H(+) = a CDP-1,2-diacyl-sn-glycerol + diphosphate [RHEA:16229]
